A KEGG organism pathway
Organism: Caenibius sp. WL (Prokaryotes > Bacteria > Alphaproteobacteria > Caenibius)
Genes are placed on KEGG's reference pathway by orthology. The organism may not use every step.
Only part of this genome's gene assignments is listed here.

Reactions:
Glycerol => sn-Glycerol 3-phosphate. ATP + Glycerol <=> ADP + sn-Glycerol 3-phosphate (R00847, EC 2.7.1.30). Catalysed by glycerol kinase: glpK (K5X80_15810).
Acyl phosphate + sn-Glycerol 3-phosphate => 1-Acyl-sn-glycerol 3-phosphate. Acyl phosphate + sn-Glycerol 3-phosphate <=> 1-Acyl-sn-glycerol 3-phosphate + Orthophosphate (R12241, EC 2.3.1.275). Catalysed by acyl phosphate:glycerol-3-phosphate acyltransferase: plsY (K5X80_11505).
1,2-Diacyl-sn-glycerol => 1,2-Diacyl-3-alpha-D-glucosyl-sn-glycerol. UDP-glucose + 1,2-Diacyl-sn-glycerol <=> UDP + 1,2-Diacyl-3-alpha-D-glucosyl-sn-glycerol (R10850, EC 2.4.1.337). Catalysed by 1,2-diacylglycerol 3-alpha-glucosyltransferase/glucuronosyltransferase: K5X80_02130.
D-Glyceraldehyde <=> D-Glycerate. D-Glyceraldehyde + NAD+ + H2O <=> D-Glycerate + NADH + H+ (R01752, EC 1.2.1.3). Catalysed by aldehyde dehydrogenase (NAD+): K5X80_05215, K5X80_12720.
D-Glycerate => 3-Phospho-D-glycerate. ATP + D-Glycerate <=> ADP + 3-Phospho-D-glycerate (R01514, EC 2.7.1.31). Catalysed by D-glycerate 3-kinase: K5X80_01085.
Glycerol <=> D-Glyceraldehyde. Glycerol + NADP+ <=> D-Glyceraldehyde + NADPH + H+ (R01041, EC 1.1.1.2). Catalysed by alcohol dehydrogenase (NADP+): K5X80_15510.
Acyl-[acyl-carrier protein] => Acyl phosphate. Acyl-[acyl-carrier protein] + Orthophosphate <=> Acyl phosphate + Acyl-carrier protein (R12240, EC 2.3.1.274). Catalysed by phosphate acyltransferase: plsX (K5X80_07810).

Name of this pathway: Glycerolipid metabolism - Caenibius sp. WL
KEGG pathway caen00561
Class: Metabolism > Lipid metabolism
